Organism: Oryza alta
Source: MapMan bin assignment (PLAZA 5.0)

Genes assigned to this bin (7):
GWHGAZTO018800, GWHGAZTO035099, GWHGAZTO040840, GWHGAZTO042838, GWHGAZTO053625, GWHGAZTO070420, GWHGAZTO084022

MapMan bin: Protein biosynthesis > ribosome biogenesis > large ribosomal subunit (LSU) > LSU proteome > component RPP2
Identifier: 17.1.2.1.47
Parent bin: Protein biosynthesis > ribosome biogenesis > large ribosomal subunit (LSU) > LSU proteome
